A KEGG organism pathway
Organism: Ephemeroptericola cinctiostellae (Prokaryotes > Bacteria > Betaproteobacteria > Ephemeroptericola)
Genes are placed on KEGG's reference pathway by orthology. The organism may not use every step.

Reaction sequence 1 (genes listed for only part of it)
1. 3-Phospho-D-glycerate => 3-Phosphonooxypyruvate. Reaction R01513. No gene is listed for this step.
2. 3-Phosphonooxypyruvate => O-Phospho-L-serine. O-Phospho-L-serine + 2-Oxoglutarate <=> 3-Phosphonooxypyruvate + L-Glutamate (R04173, EC 2.6.1.52). Catalysed by phosphoserine aminotransferase: serC (DTO96_100327).
3. O-Phospho-L-serine => L-Serine. O-Phospho-L-serine + H2O <=> L-Serine + Orthophosphate (R00582, EC 3.1.3.3). Catalysed by phosphoserine phosphatase: serB (DTO96_102340).

Reaction sequence 2 (genes listed for only part of it)
1. Formaldehyde => Glycerone. Reaction R01440. No gene is listed for this step.
2. Glycerone => Glycerone phosphate. Reaction R01011. No gene is listed for this step.
3. Glycerone phosphate <=> D-Fructose 1,6-bisphosphate. D-Fructose 1,6-bisphosphate <=> Glycerone phosphate + D-Glyceraldehyde 3-phosphate (R01068, EC 4.1.2.13). Catalysed by fructose-bisphosphate aldolase, class II: fbaA (DTO96_102257).
4. D-Fructose 1,6-bisphosphate => D-Fructose 6-phosphate. D-Fructose 1,6-bisphosphate + H2O <=> D-Fructose 6-phosphate + Orthophosphate (R00762, EC 3.1.3.11). Catalysed by fructose-1,6-bisphosphatase I: fbp (DTO96_102044).

Further reactions
* Glycine => L-Serine. 5,10-Methylenetetrahydrofolate + Glycine + H2O <=> Tetrahydrofolate + L-Serine (R00945, EC 2.1.2.1). Catalysed by glycine hydroxymethyltransferase: glyA (DTO96_100975).
* 2-Phospho-D-glycerate <=> Phosphoenolpyruvate. 2-Phospho-D-glycerate <=> Phosphoenolpyruvate + H2O (R00658, EC 4.2.1.11). Catalysed by enolase 1/2/3: eno (DTO96_101428).
* Phosphoenolpyruvate => Oxaloacetate. Orthophosphate + Oxaloacetate <=> H2O + Phosphoenolpyruvate + CO2 (R00345, EC 4.1.1.31). Catalysed by phosphoenolpyruvate carboxylase: ppc (DTO96_101549).
* Oxaloacetate => (S)-Malate. (S)-Malate + NAD+ <=> Oxaloacetate + NADH + H+ (R00342, EC 1.1.1.37). Catalysed by malate dehydrogenase: mdh_2 (DTO96_101177).
* Acetate <=> Acetyl-CoA. ATP + Acetate + CoA <=> AMP + Diphosphate + Acetyl-CoA (R00235, EC 6.2.1.1). Catalysed by acetyl-CoA synthetase: acs (DTO96_101200).
* (2R)-3-Sulfolactate => 3-Sulfopyruvate. (2R)-3-Sulfolactate + NAD+ <=> 3-Sulfopyruvate + NADH + H+ (R07136, EC 1.1.1.37). Catalysed by malate dehydrogenase: mdh_2.
* D-Fructose 6-phosphate => D-Fructose 1,6-bisphosphate. ATP + D-Fructose 6-phosphate <=> ADP + D-Fructose 1,6-bisphosphate (R00756, EC 2.7.1.11). Catalysed by 6-phosphofructokinase 1: pfkA (DTO96_101467).
* L-Serine => 5,10-Methylenetetrahydromethanopterin. L-Serine + 5,6,7,8-Tetrahydromethanopterin <=> 5,10-Methylenetetrahydromethanopterin + Glycine + H2O (R09099, EC 2.1.2.1). Catalysed by glycine hydroxymethyltransferase: glyA.
* 2-Phospho-D-glycerate <=> 3-Phospho-D-glycerate (R01518, EC 5.4.2.11). Catalysed by 2,3-bisphosphoglycerate-dependent phosphoglycerate mutase: gpmA (DTO96_100913).
* Pyruvate => Phosphoenolpyruvate. ATP + Pyruvate + H2O <=> AMP + Phosphoenolpyruvate + Orthophosphate (R00199, EC 2.7.9.2). Catalysed by pyruvate, water dikinase: ppsA_1 (DTO96_101799), ppsA_2 (DTO96_102303).
* S-(Hydroxymethyl)glutathione => S-Formylglutathione. S-(Hydroxymethyl)glutathione + NAD+ <=> S-Formylglutathione + NADH + H+ (R06983, EC 1.1.1.284). Catalysed by S-(hydroxymethyl)glutathione dehydrogenase / alcohol dehydrogenase: frmA (DTO96_101582).
* S-Formylglutathione => Formate. S-Formylglutathione + H2O <=> Formate + Glutathione (R00527, EC 3.1.2.12). Catalysed by S-formylglutathione hydrolase: DTO96_101581.

Name of this pathway: Methane metabolism - Ephemeroptericola cinctiostellae
KEGG pathway hyf00680
Class: Metabolism > Energy metabolism
